DNA replication in Jiangella ureilytica

Class: Genetic information processing. Proteins placed by automatic annotation (unreviewed entries).

Member: ribonucleoside-diphosphate reductase (EC 1.17.4.1). Genes: E1212_01235 (A0A4R4S2V7), E1212_01230 (A0A4V2XYC9)
  a 2'-deoxyribonucleoside 5'-diphosphate + [thioredoxin]-disulfide + H2O = a ribonucleoside 5'-diphosphate + [thioredoxin]-dithiol [RHEA:23252]
